A KEGG organism pathway
Organism: Leucobacter aridicollis (Prokaryotes > Bacteria > Actinomycetota > Leucobacter)
Genes are placed on KEGG's reference pathway by orthology. The organism may not use every step.

## Reactions
- L-Tyrosine <=> 3-(4-Hydroxyphenyl)pyruvate. L-Tyrosine + 2-Oxoglutarate <=> 3-(4-Hydroxyphenyl)pyruvate + L-Glutamate (R00734, EC 2.6.1.1, 2.6.1.9). Catalysed by aspartate aminotransferase: KI794_13745; histidinol-phosphate aminotransferase: KI794_10850, hisC (KI794_15870).
- Prephenate => 3-(4-Hydroxyphenyl)pyruvate. Prephenate + NAD+ <=> 3-(4-Hydroxyphenyl)pyruvate + CO2 + NADH + H+ (R01728, EC 1.3.1.12). Catalysed by prephenate dehydrogenase: KI794_03030.

Name of this pathway: Novobiocin biosynthesis - Leucobacter aridicollis
KEGG pathway lari00401
Class: Metabolism > Biosynthesis of other secondary metabolites
